# D-Amino acid metabolism - Arsenophonus nasoniae
KEGG pathway ans00470
Organism: Arsenophonus nasoniae (Prokaryotes > Bacteria > Enterobacteria > Arsenophonus)
The steps and any description are KEGG's general ones. This genome's genes are matched to them by orthology.
Class: Metabolism > Metabolism of other amino acids

[Staphylopine biosynthesis, L-histidine => staphylopine (module M00949, partly present)]
(1) L-Histidine <=> D-Histidine. Reaction R12313. No gene is listed for this step.
(2) D-Histidine => (2S)-2-Amino-4-{[(1R)-1-carboxy-2-(1H-imidazol-4-yl)ethyl]amino}butanoate. S-Adenosyl-L-methionine + D-Histidine <=> (2S)-2-Amino-4-{[(1R)-1-carboxy-2-(1H-imidazol-4-yl)ethyl]amino}butanoate + 5'-Methylthioadenosine (R12341, EC 2.5.1.152). Catalysed by histidine 2-aminobutanoyltransferase: ArsFIN_50690.
(3) (2S)-2-Amino-4-{[(1R)-1-carboxy-2-(1H-imidazol-4-yl)ethyl]amino}butanoate => Staphylopine. Staphylopine + NADP+ + H2O <=> (2S)-2-Amino-4-{[(1R)-1-carboxy-2-(1H-imidazol-4-yl)ethyl]amino}butanoate + Pyruvate + NADPH + H+ (R12237, EC 1.5.1.52). Catalysed by staphylopine/pseudopaline/yersinopine dehydrogenase: ArsFIN_50680.

[Further reactions]
- L-Alanine <=> D-Alanine (R00401, EC 5.1.1.1). Catalysed by alanine racemase: alr (ArsFIN_38080).
- D-Alanine => D-Alanyl-D-alanine. ATP + 2 D-Alanine <=> ADP + Orthophosphate + D-Alanyl-D-alanine (R01150, EC 6.3.2.4). Catalysed by D-alanine-D-alanine ligase: ddl (ArsFIN_32090).
- D-Glutamine => D-Glutamate. D-Glutamine + H2O <=> D-Glutamate + Ammonia (R01579, EC 3.5.1.2). Catalysed by glutaminase: glsA2 (ArsFIN_09350).
- D-Glutamate => UDP-N-acetylmuramoyl-L-alanyl-D-glutamate. ATP + UDP-N-acetylmuramoyl-L-alanine + D-Glutamate <=> ADP + Orthophosphate + UDP-N-acetylmuramoyl-L-alanyl-D-glutamate (R02783, EC 6.3.2.9). Catalysed by UDP-N-acetylmuramoylalanine--D-glutamate ligase: murD (ArsFIN_32130).
- L-Glutamate <=> D-Glutamate (R00260, EC 5.1.1.3). Catalysed by glutamate racemase: murI (ArsFIN_35910).
- LL-2,6-Diaminoheptanedioate <=> meso-2,6-Diaminoheptanedioate (R02735, EC 5.1.1.7). Catalysed by diaminopimelate epimerase: dapF (ArsFIN_02370).
- meso-2,6-Diaminoheptanedioate => L-Lysine. meso-2,6-Diaminoheptanedioate <=> L-Lysine + CO2 (R00451, EC 4.1.1.20). Catalysed by diaminopimelate decarboxylase: lysA (ArsFIN_09530).
- Pseudopaline + NADP+ + H2O <=> N-[(3S)-3-Amino-3-carboxypropyl]-L-histidine + 2-Oxoglutarate + NADPH + H+ (R13703). Catalysed by staphylopine/pseudopaline/yersinopine dehydrogenase: ArsFIN_50680.
